Protein homeostasis > ubiquitin-proteasome system > 26S proteasome > 20S core particle > beta-type components > component beta type-2
Musa acuminata, MapMan bin assignment (PLAZA 5.0)

Identifier: 19.2.5.1.2.2
Parent bin: Protein homeostasis > ubiquitin-proteasome system > 26S proteasome > 20S core particle > beta-type components

Genes assigned to this bin (2):
- Ma07_g03870
- Ma00_g02730
